Protein biosynthesis > ribosome biogenesis > large ribosomal subunit (LSU) > LSU proteome > component RPP3
Manihot esculenta, MapMan bin assignment (MapMan store resource 540)

Identifier: 17.1.2.1.48
Parent bin: Protein biosynthesis > ribosome biogenesis > large ribosomal subunit (LSU) > LSU proteome

Genes assigned to this bin (1):
- LOC110616746 (60S acidic ribosomal protein P3)
